Organism: Triticum turgidum
Source: MapMan bin assignment (PLAZA 5.0)

Genes assigned to this bin (7):
TRITD2Av1G063910 TRITD6Av1G219460 TRITD4Bv1G026560 TRITD5Bv1G033810 TRITD5Bv1G167880 TRITD2Bv1G078810 TRITD4Av1G177150

MapMan bin: External stimuli response > symbiont > symbiosis signalling pathway > transcription factor (ERN1)
Identifier: 26.10.1.7
Parent bin: External stimuli response > symbiont > symbiosis signalling pathway
